# Porphyrin metabolism - Paenibacillus aurantius
KEGG pathway paun00860
Organism: Paenibacillus aurantius (Prokaryotes > Bacteria > Bacilli > Paenibacillus)
Derived from the reference map by orthology, which does not show that the pathway is active here.
Class: Metabolism > Metabolism of cofactors and vitamins

[Heme biosynthesis, bacteria, glutamyl-tRNA => coproporphyrin III => heme (module M00926, complete in this genome)]
(1) L-Glutamyl-tRNA(Glu) => (S)-4-Amino-5-oxopentanoate. L-Glutamyl-tRNA(Glu) + NADPH + H+ <=> (S)-4-Amino-5-oxopentanoate + tRNA(Glu) + NADP+ (R04109, EC 1.2.1.70). Catalysed by glutamyl-tRNA reductase: hemA (MJA45_07890).
(2) (S)-4-Amino-5-oxopentanoate => 5-Aminolevulinate. 5-Aminolevulinate <=> (S)-4-Amino-5-oxopentanoate (R02272, EC 5.4.3.8). Catalysed by glutamate-1-semialdehyde 2,1-aminomutase: MJA45_03545, hemL (MJA45_07950), MJA45_09735.
(3) 5-Aminolevulinate => Porphobilinogen. 2 5-Aminolevulinate <=> Porphobilinogen + 2 H2O (R00036, EC 4.2.1.24). Catalysed by porphobilinogen synthase: hemB (MJA45_07915).
(4) Porphobilinogen => Hydroxymethylbilane. 4 Porphobilinogen + H2O <=> Hydroxymethylbilane + 4 Ammonia (R00084, EC 2.5.1.61). Catalysed by hydroxymethylbilane synthase: hemC (MJA45_07905).
(5) Hydroxymethylbilane => Uroporphyrinogen III. Hydroxymethylbilane <=> Uroporphyrinogen III + H2O (R03165, EC 4.2.1.75). Catalysed by uroporphyrinogen III methyltransferase / synthase: cobA (MJA45_07910).
(6) Uroporphyrinogen III => Coproporphyrinogen III. Uroporphyrinogen III <=> Coproporphyrinogen III + 4 CO2 (R03197, EC 4.1.1.37). Catalysed by uroporphyrinogen decarboxylase: hemE (MJA45_07935).
(7) Coproporphyrinogen III => Coproporphyrin III. Coproporphyrinogen III + 3 Oxygen <=> Coproporphyrin III + 3 Hydrogen peroxide (R04178, EC 1.3.3.15). Catalysed by protoporphyrinogen/coproporphyrinogen III oxidase: hemG (MJA45_07945).
(8) Coproporphyrin III => Fe-coproporphyrin III. Fe-coproporphyrin III + 2 H+ <=> Coproporphyrin III + Fe2+ (R11329, EC 4.99.1.9). Catalysed by protoporphyrin/coproporphyrin ferrochelatase: hemH (MJA45_07940).
(9) Fe-coproporphyrin III => Heme. Fe-coproporphyrin III + 2 Hydrogen peroxide <=> Heme + 2 CO2 + 4 H2O (R11522, EC 1.3.98.5). Catalysed by hydrogen peroxide-dependent heme synthase: MJA45_06330.

[Cobalamin biosynthesis, cobyrinate a,c-diamide => cobalamin (module M00122, partly present)]
(1) Cob(II)yrinate a,c diamide => Adenosyl cobyrinate a,c diamide. 2 ATP + 2 Cob(II)yrinate a,c diamide + [Reduced NADPH---hemoprotein reductase] <=> 2 Triphosphate + 2 Adenosyl cobyrinate a,c diamide + [Oxidized NADPH---hemoprotein reductase] (R12184, EC 2.5.1.17). Catalysed by cob(I)alamin adenosyltransferase: MJA45_21770.
(2) Adenosyl cobyrinate a,c diamide => Adenosyl cobyrinate hexaamide. Adenosyl cobyrinate a,c diamide + 4 L-Glutamine + 4 ATP + 4 H2O <=> Adenosyl cobyrinate hexaamide + 4 L-Glutamate + 4 Orthophosphate + 4 ADP (R05225, EC 6.3.5.10). Catalysed by adenosylcobyric acid synthase: MJA45_21775.
(3) Adenosyl cobyrinate hexaamide => Adenosyl cobinamide. ATP + Adenosyl cobyrinate hexaamide + (R)-1-Aminopropan-2-ol <=> ADP + Orthophosphate + Adenosyl cobinamide (R07302, EC 6.3.1.10). Catalysed by adenosylcobinamide-phosphate synthase: cbiB (MJA45_21790).
(4) Adenosyl cobinamide => Adenosyl cobinamide phosphate. Adenosyl cobinamide + ATP <=> Adenosyl cobinamide phosphate + ADP (R05221, EC 2.7.1.156). Catalysed by adenosylcobinamide kinase / adenosylcobinamide-phosphate guanylyltransferase: MJA45_21795. Alternatively: Adenosyl cobinamide + GTP <=> Adenosyl cobinamide phosphate + GDP (R06558, EC 2.7.1.156). Catalysed by adenosylcobinamide kinase / adenosylcobinamide-phosphate guanylyltransferase: MJA45_21795.
  Alternative to steps 3-4: Adenosyl cobyrinate hexaamide => Adenosyl cobinamide phosphate. Adenosyl cobyrinate hexaamide + D-1-Aminopropan-2-ol O-phosphate + ATP <=> Adenosyl cobinamide phosphate + ADP + Orthophosphate (R06529, EC 6.3.1.10). Catalysed by adenosylcobinamide-phosphate synthase: cbiB.
(5) Adenosyl cobinamide phosphate => Adenosine-GDP-cobinamide. Adenosyl cobinamide phosphate + GTP <=> Adenosine-GDP-cobinamide + Diphosphate (R05222, EC 2.7.7.62). Catalysed by adenosylcobinamide kinase / adenosylcobinamide-phosphate guanylyltransferase: MJA45_21795.
(6) New starting compound: Dimethylbenzimidazole => N1-(5-Phospho-alpha-D-ribosyl)-5,6-dimethylbenzimidazole. Nicotinate D-ribonucleotide + Dimethylbenzimidazole <=> Nicotinate + N1-(5-Phospho-alpha-D-ribosyl)-5,6-dimethylbenzimidazole + H+ (R04148, EC 2.4.2.21). Catalysed by nicotinate-nucleotide--dimethylbenzimidazole phosphoribosyltransferase: cobT (MJA45_21800).
(7) N1-(5-Phospho-alpha-D-ribosyl)-5,6-dimethylbenzimidazole => alpha-Ribazole. Reaction R04594. No gene is listed for this step.
(8) Adenosine-GDP-cobinamide + alpha-Ribazole => Cobamide coenzyme. Cobamide coenzyme + GMP <=> Adenosine-GDP-cobinamide + alpha-Ribazole (R05223, EC 2.7.8.26). Catalysed by adenosylcobinamide-GDP ribazoletransferase: cobS (MJA45_21785).

[Heme biosynthesis, plants and bacteria, glutamate => heme (module M00121, partly present)]
(1) L-Glutamate => L-Glutamyl-tRNA(Glu). Reaction R05578. No gene is listed for this step.
(2) L-Glutamyl-tRNA(Glu) => (S)-4-Amino-5-oxopentanoate. Reaction R04109 (hemA), as in step 1 of module M00926.
(3) (S)-4-Amino-5-oxopentanoate => 5-Aminolevulinate. Reaction R02272 (MJA45_03545, hemL, MJA45_09735), as in step 2 of module M00926.
(4) 5-Aminolevulinate => Porphobilinogen. Reaction R00036 (hemB), as in step 3 of module M00926.
(5) Porphobilinogen => Hydroxymethylbilane. Reaction R00084 (hemC), as in step 4 of module M00926.
(6) Hydroxymethylbilane => Uroporphyrinogen III. Reaction R03165 (cobA), as in step 5 of module M00926.
(7) Uroporphyrinogen III => Coproporphyrinogen III. Reaction R03197 (hemE), as in step 6 of module M00926.
(8) Coproporphyrinogen III => Protoporphyrinogen IX. Reaction R03220 or R06895. No gene is listed for this step.
(9) Protoporphyrinogen IX => Protoporphyrin. Protoporphyrinogen IX + 3 Oxygen <=> Protoporphyrin + 3 Hydrogen peroxide (R03222, EC 1.3.3.4). Catalysed by protoporphyrinogen/coproporphyrinogen III oxidase: hemG.
(10) Protoporphyrin => Heme. Protoporphyrin + Fe2+ <=> Heme + 2 H+ (R00310, EC 4.98.1.1). Catalysed by protoporphyrin/coproporphyrin ferrochelatase: hemH.

[Siroheme biosynthesis, glutamyl-tRNA => siroheme (module M00846, partly present)]
(1) L-Glutamyl-tRNA(Glu) => (S)-4-Amino-5-oxopentanoate. Reaction R04109 (hemA), as in step 1 of module M00926.
(2) (S)-4-Amino-5-oxopentanoate => 5-Aminolevulinate. Reaction R02272 (MJA45_03545, hemL, MJA45_09735), as in step 2 of module M00926.
(3) 5-Aminolevulinate => Porphobilinogen. Reaction R00036 (hemB), as in step 3 of module M00926.
(4) Porphobilinogen => Hydroxymethylbilane. Reaction R00084 (hemC), as in step 4 of module M00926.
(5) Hydroxymethylbilane => Uroporphyrinogen III. Reaction R03165 (cobA), as in step 5 of module M00926.
(6) Uroporphyrinogen III => Precorrin 2. 2 S-Adenosyl-L-methionine + Uroporphyrinogen III <=> 2 S-Adenosyl-L-homocysteine + Precorrin 2 (R03194, EC 2.1.1.107). Catalysed by uroporphyrinogen III methyltransferase / synthase: cobA.
(7) Precorrin 2 => Sirohydrochlorin. Precorrin 2 + NAD+ <=> Sirohydrochlorin + NADH + H+ (R03947, EC 1.3.1.76). Catalysed by precorrin-2 dehydrogenase: MJA45_07900.
(8) Sirohydrochlorin => Siroheme. Reaction R02864. No gene is listed for this step.

[Further reactions]
  Sirohydrochlorin => Cobalt-sirohydrochlorin. Sirohydrochlorin + Cobalt ion <=> Cobalt-sirohydrochlorin + 2 H+ (R05807, EC 4.99.1.3). Catalysed by sirohydrochlorin cobaltochelatase: MJA45_03855.
  Cobyrinate => Cob(II)yrinate a,c diamide. Cobyrinate + 2 L-Glutamine + 2 ATP + 2 H2O <=> Cob(II)yrinate a,c diamide + 2 L-Glutamate + 2 ADP + 2 Orthophosphate (R05815, EC 6.3.5.11). Catalysed by cobyrinic acid a,c-diamide synthase: MJA45_25540.
  Hydrogenobyrinate => Hydrogenobyrinate a,c diamide. Hydrogenobyrinate + 2 L-Glutamine + 2 ATP + 2 H2O <=> Hydrogenobyrinate a,c diamide + 2 Orthophosphate + 2 L-Glutamate + 2 ADP (R05224, EC 6.3.5.9). Catalysed by cobyrinic acid a,c-diamide synthase: MJA45_25540.
  Cob(I)yrinate a,c diamide => Adenosyl cobyrinate a,c diamide. Cob(I)yrinate a,c diamide + ATP <=> Adenosyl cobyrinate a,c diamide + Triphosphate (R05220, EC 2.5.1.17). Catalysed by cob(I)alamin adenosyltransferase: MJA45_21770.
  Uroporphyrinogen I => Coproporphyrinogen I. Uroporphyrinogen I <=> Coproporphyrinogen I + 4 CO2 (R04972, EC 4.1.1.37). Catalysed by uroporphyrinogen decarboxylase: hemE.
  Heme => Heme O. Heme + H2O + trans,trans-Farnesyl diphosphate <=> Heme O + Diphosphate (R07411, EC 2.5.1.141). Catalysed by heme o synthase: cyoE (MJA45_06130).
  Heme O => Heme A. Heme O + H2O + 2 Acceptor <=> Heme A + 2 Reduced acceptor (R07412, EC 1.17.99.9). Catalysed by heme a synthase: MJA45_06230.
  Cob(I)alamin => Cobamide coenzyme. ATP + Cob(I)alamin <=> Triphosphate + Cobamide coenzyme (R01492, EC 2.5.1.17). Catalysed by cob(I)alamin adenosyltransferase: MJA45_21770.
  L-Threonine O-3-phosphate => D-1-Aminopropan-2-ol O-phosphate. L-Threonine O-3-phosphate <=> D-1-Aminopropan-2-ol O-phosphate + CO2 (R06530, EC 4.1.1.81). Catalysed by threonine-phosphate decarboxylase: cobD (MJA45_21780).
  Cobinamide => Adenosyl cobinamide. ATP + Cobinamide <=> Triphosphate + Adenosyl cobinamide (R07268, EC 2.5.1.17). Catalysed by cob(I)alamin adenosyltransferase: MJA45_21770.

[Modules complete in this genome]
  Heme biosynthesis, bacteria, glutamyl-tRNA => coproporphyrin III => heme (M00926)
